Organism: Mus musculus (translated from human by orthology)

Regulation collected from pathway and interaction resources:
1. Binding partners, no direction known: Coil [HPRD, SPIKE; PMID 16713569, 17145710]; Trip13 [HPRD, HuRI, IntAct, SPIKE; PMID 16189514, 25416956]

Target: Cyb5r2
Identifier: Q3KNK3
Protein name: NADH-cytochrome b5 reductase 2